A KEGG organism pathway
Organism: Methanocella paludicola (Prokaryotes > Archaea > Methanobacteriota > Methanocella)
The steps and any description are KEGG's general ones. This genome's genes are matched to them by orthology.

Reactions:
* L-Tyrosine <=> 3-(4-Hydroxyphenyl)pyruvate. L-Tyrosine + 2-Oxoglutarate <=> 3-(4-Hydroxyphenyl)pyruvate + L-Glutamate (R00734, EC 2.6.1.1, 2.6.1.9). Catalysed by aspartate aminotransferase: aspC-1 (MCP_1452), MCP_1113; histidinol-phosphate aminotransferase: hisC (MCP_1006).
* L-Tyrosine => Tyramine. L-Tyrosine <=> Tyramine + CO2 (R00736, EC 4.1.1.25). Catalysed by tyrosine decarboxylase / aspartate 1-decarboxylase: mfnA (MCP_0399).

The pathway described above: Tyrosine metabolism - Methanocella paludicola
KEGG pathway mpd00350
Class: Metabolism > Amino acid metabolism
